1336250.3 (emmamglass/ProbioticsAndWomensHealth): Valine, leucine and isoleucine degradation
Organism: Hallella seregens ATCC 51272
10 reactions and 6 genes.
The model file names no subsystems; reactions are grouped by the subsystem or pathway that their identifiers have in BiGG, VMH, KEGG or MetaCyc, so a group may be only a fragment of its pathway.
Identifiers like agg:C1N71_08175 are KEGG genes, often of other species, which seem to stand in for this genome's matching genes.

- (2R)-3-hydroxy-2-methylpropanoate + NAD <=> (2S)-2-methyl-3-oxopropanoate + NADH + H+ in the cytosol. 3-Hydroxy-2-methylpropanoate:NAD+ oxidoreductase (EC 1.1.1.31, 1.1.1.35), encoded by agg:C1N71_08175.
- L-Valine + 2-Oxoglutarate <=> L-Glutamate + 3-Methyl-2-oxobutanoate in the cytosol. Valine Transaminase (EC 2.6.1.42, 2.6.1.6), encoded by pdt:Prede_0441.
- L-Isoleucine + 2-Oxoglutarate <=> L-Glutamate + 3MOP in the cytosol. Isoleucine Transaminase (EC 2.6.1.42), encoded by pdt:Prede_0441.
- L-Leucine + 2-Oxoglutarate <=> L-Glutamate + 4MOP in the cytosol. BRANCHED-CHAINAMINOTRANSFERLEU-RXN (EC 2.6.1.42, 2.6.1.6, 2.6.1.67), encoded by pdt:Prede_0441.
- TPP + 4MOP + H+ <=> CO2 + 3-Methyl-1-hydroxybutyl-TPP in the cytosol. 3-methyl-2-oxobutanoate dehydrogenase, 4-Methyl-2-oxopentanoate transforming (EC 1.2.4.4), encoded by sfc:Spiaf_2502 or phm:PSMK_10410.
- 3MOP + TPP + H+ <=> 2-Methyl-1-hydroxybutyl-TPP + CO2 in the cytosol. 3-methyl-2-oxobutanoate dehydrogenase, 3-Methyl-2-oxopentanoate transforming (EC 1.2.4.4), encoded by sfc:Spiaf_2502 or phm:PSMK_10410.
- TPP + H+ + 3-Methyl-2-oxobutanoate <=> CO2 + 2-Methyl-1-hydroxypropyl-TPP in the cytosol. 3-methyl-2-oxobutanoate dehydrogenase (EC 1.2.4.4), encoded by sfc:Spiaf_2502 or phm:PSMK_10410.
- 2-Methyl-1-hydroxypropyl-TPP + Lipoamide <=> TPP + S-(2-Methylpropionyl)-dihydrolipoamide in the cytosol. 3-methyl-2-oxobutanoate dehydrogenase, 2-Methyl-1-hydroxypropyl-ThPP transforming (EC 1.2.4.4), encoded by sfc:Spiaf_2502 or phm:PSMK_10410.
- Isovaleryl-CoA + FAD <=> Dimethylacryloyl-CoA + FADH2 in the cytosol. Isovaleryl-Coa Dehydrogenase (EC 1.3.8.4, 1.3.99.10, 1.3.99.3), encoded by lbj:LBJ_1648.
- ATP + Propionyl-CoA + H2CO3 => D-methylmalonyl-CoA + ADP + Phosphate + H+ in the cytosol. Propionyl-Coa Carboxylase (EC 6.4.1.3), encoded by don:BSK21_08400.

Genes: sfc:Spiaf_2502, phm:PSMK_10410, agg:C1N71_08175, pdt:Prede_0441, lbj:LBJ_1648, don:BSK21_08400